Riboflavin biosynthesis in Maribacter caenipelagi

Class: Cofactor biosynthesis. Proteins placed by automatic annotation (unreviewed entries).

Sub-pathway: 2-hydroxy-3-oxobutyl phosphate from D-ribulose 5-phosphate
Step 1 of 1: 3,4-dihydroxy-2-butanone-4-phosphate synthase (EC 4.1.99.12). Genes: ribB (DFQ03_2892, A0A4V3E1J7)
  D-ribulose 5-phosphate = (2S)-2-hydroxy-3-oxobutyl phosphate + formate + H(+) [RHEA:18457]

Sub-pathway: 5-amino-6-(D-ribitylamino)uracil from GTP
Step 2 of 4: diaminohydroxyphosphoribosylaminopyrimidine deaminase (EC 3.5.4.26); 5-amino-6-(5-phosphoribosylamino)uracil reductase (EC 1.1.1.193). Genes: DFQ03_1943 (A0A4R7D4P7)
  2,5-diamino-6-hydroxy-4-(5-phosphoribosylamino)-pyrimidine + H2O + H(+) = 5-amino-6-(5-phospho-D-ribosylamino)uracil + NH4(+) [RHEA:21868]
  5-amino-6-(5-phospho-D-ribitylamino)uracil + NADP(+) = 5-amino-6-(5-phospho-D-ribosylamino)uracil + NADPH + H(+) [RHEA:17845]

Sub-pathway: riboflavin from 2-hydroxy-3-oxobutyl phosphate and 5-amino-6-(D-ribitylamino)uracil
Step 1 of 2: 6,7-dimethyl-8-ribityllumazine synthase (EC 2.5.1.78). Genes: ribH (DFQ03_2654, A0A4R7CZG1)
  (2S)-2-hydroxy-3-oxobutyl phosphate + 5-amino-6-(D-ribitylamino)uracil = 6,7-dimethyl-8-(1-D-ribityl)lumazine + phosphate + 2 H2O + H(+) [RHEA:26152]
